MapMan bin: Photosynthesis > photophosphorylation > photosystem I > PS-I complex > apoprotein component PsaA
Species: Medicago truncatula
Database: MapMan bin assignment (PLAZA 5.0)
Identifier: 1.1.4.2.1
Parent bin: Photosynthesis > photophosphorylation > photosystem I > PS-I complex

Genes assigned to this bin (2):
- Medtr0002s0580
- Medtr3g035600
